Organism: Solanum tuberosum
Source: MapMan bin assignment (Mercator4 v7, UniTato)

*(KDM1a/b/c) (5):
Soltu.DM.11G004390, Soltu.DM.05G026290, Soltu.DM.10G012870, Soltu.DM.05G026280, Soltu.DM.07G024810

*(KDM1d) (1):
Soltu.DM.04G036220

MapMan bin: Chromatin organisation > post-translational histone modification > histone methylation > KDM1-type histone demethylase activities
Identifier: 11.3.1.3
Parent bin: Chromatin organisation > post-translational histone modification > histone methylation
Child terms with annotated genes: Chromatin organisation > post-translational histone modification > histone methylation > KDM1-type histone demethylase activities > histone demethylase *(KDM1a/b/c) (5); Chromatin organisation > post-translational histone modification > histone methylation > KDM1-type histone demethylase activities > histone demethylase *(KDM1d) (1)
